A KEGG organism pathway
Organism: Altererythrobacter arenosus (Prokaryotes > Bacteria > Alphaproteobacteria > Altererythrobacter)
Projected from a reference pathway through KEGG orthologs, so not all of it need apply to this organism.
Only part of this genome's gene assignments is listed here.

[Genes]
  secA (P7228_12720): preprotein translocase subunit SecA [K03070; EC 7.4.2.8]
  secB (P7228_08490): preprotein translocase subunit SecB [K03071]
  secE (P7228_04035): preprotein translocase subunit SecE [K03073]
  secF (P7228_00135): preprotein translocase subunit SecF [K03074]
  secG (P7228_14145): preprotein translocase subunit SecG [K03075]
  secY (P7228_11770): preprotein translocase subunit SecY [K03076]
  ffh (P7228_12345): signal recognition particle subunit SRP54 [K03106; EC 3.6.5.4]
  ftsY (P7228_15920): fused signal recognition particle receptor [K03110]
  tatA (P7228_02895): sec-independent protein translocase protein TatA [K03116]
  tatB (P7228_02890): sec-independent protein translocase protein TatB [K03117]
  tatC (P7228_02885): sec-independent protein translocase protein TatC [K03118]
  yajC (P7228_00145): preprotein translocase subunit YajC [K03210]
  yidC (P7228_08335): YidC/Oxa1 family membrane protein insertase [K03217]

This pathway is Bacterial secretion system - Altererythrobacter arenosus.
KEGG pathway altc03070
Class: Environmental Information Processing > Membrane transport
